# OTUD6A
Organism: Homo sapiens
Evidence: text mining, prediction, high-throughput screens or automatic expansion of pathway diagrams; not curated as such by hand
Identifier: Q7L8S5
Protein name: OTU domain-containing protein 6A

Text-mined or predicted regulation:
- Transcription factors without a cited paper, each regulates transcription of OTUD6A: CTCF, GATA2 [PAZAR, DoRothEA confidence D]; EGR1 [JASPAR, PAZAR, DoRothEA confidence C]

Intercellular roles and location: intracellular